Gut microbiome atlas model msp_0658: alpha-Linolenic acid metabolism
Organism: unclassified Bacteroides (metagenomic species pangenome msp_0658)
6 reactions.
The model file names no subsystems; reactions are grouped by the subsystem or pathway that their identifiers have in BiGG, VMH, KEGG or MetaCyc, so a group may be only a fragment of its pathway.

reaction | equation | compartment | EC | gene rule | PMID
rxn07679 | H2O + trans-2-Enoyl-OPC8-CoA → 3-Hydroxy-OPC8-CoA | cytosol | 4.2.1.17, 4.2.1.74 | - | -
rxn07680 | NADH + H+ + 3-Oxo-OPC8-CoA → NAD + 3-Hydroxy-OPC8-CoA | cytosol | 1.1.1.35, 1.1.1.211 | - | -
rxn07683 | H2O + trans-2-Enoyl-OPC6-CoA → 3-Hydroxy-OPC6-CoA | cytosol | 4.2.1.17, 4.2.1.74 | - | -
rxn07684 | NADH + H+ + 3-Oxo-OPC6-CoA → NAD + 3-Hydroxy-OPC6-CoA | cytosol | 1.1.1.35, 1.1.1.211 | - | -
rxn07687 | H2O + trans-2-Enoyl-OPC4-CoA → 3-Hydroxy-OPC4-CoA | cytosol | 4.2.1.17, 4.2.1.74 | - | -
rxn07688 | NADH + H+ + 3-Oxo-OPC4-CoA → NAD + 3-Hydroxy-OPC4-CoA | cytosol | 1.1.1.35, 1.1.1.211 | - | -